Mureine biosynthesis in Ethanoligenens harbinense YUAN-3

Genome GCF_000178115.2 (Clostridia); 11 of 11 orthologous groups present.

- MurA, UDP-N-acetylglucosamine enolpyruvyl transferase (COG0766; EC 2.5.1.7): ETHHA_RS03585 (WP_013484649.1, 429 aa), ETHHA_RS10290 (WP_013485916.1, 421 aa)
  phosphoenolpyruvate + UDP-N-acetyl-alpha-D-glucosamine = UDP-N-acetyl-3-O-(1-carboxyvinyl)-alpha-D-glucosamine + phosphate
- MurB, UDP-N-acetylmuramate dehydrogenase (COG0812; 1.3.1.98): ETHHA_RS06785 (WP_013485237.1, 304 aa)
  UDP-N-acetyl-alpha-D-muramate + NADP(+) = UDP-N-acetyl-3-O-(1-carboxyvinyl)-alpha-D-glucosamine + NADPH + H(+)
- MurC, UDP-N-acetylmuramate-alanine ligase (COG0773; EC 6.3.2.8): ETHHA_RS12635 (WP_013486345.1, 454 aa)
  UDP-N-acetyl-alpha-D-muramate + L-alanine + ATP = UDP-N-acetyl-alpha-D-muramoyl-L-alanine + ADP + phosphate + H(+)
- MurD, UDP-N-acetylmuramoylalanine-D-glutamate ligase (COG0771; EC 6.3.2.9): ETHHA_RS06920 (WP_083803654.1, 466 aa)
  UDP-N-acetyl-alpha-D-muramoyl-L-alanine + D-glutamate + ATP = UDP-N-acetyl-alpha-D-muramoyl-L-alanyl-D-glutamate + ADP + phosphate + H(+)
- MurE, UDP-N-acetylmuramyl tripeptide synthase (COG0769; EC 6.3.2.13): ETHHA_RS10310 (WP_013485920.1, 484 aa)
  UDP-N-acetyl-alpha-D-muramoyl-L-alanyl-D-glutamate + meso-2,6-diaminopimelate + ATP = UDP-N-acetyl-alpha-D-muramoyl-L-alanyl-gamma-D-glutamyl-meso-2,6-diaminopimelate + ADP + phosphate + H(+)
- MurF, UDP-N-acetylmuramyl pentapeptide synthase (COG0770; EC 6.3.2.10): ETHHA_RS10305 (WP_013485919.1, 456 aa)
  UDP-N-acetyl-alpha-D-muramoyl-L-alanyl-gamma-D-glutamyl-L-lysine + D-alanyl-D-alanine + ATP = UDP-N-acetyl-alpha-D-muramoyl-L-alanyl-gamma-D-glutamyl-L-lysyl-D-alanyl-D-alanine + ADP + phosphate + H(+)
- Rfe, UDP-N-acetylmuramyl pentapeptide phosphotransferase/UDP-N-acetylglucosamine-1-phosphate transferase (COG0472; EC 2.7.8.13): ETHHA_RS01235 (WP_013484208.1, 425 aa), ETHHA_RS10300 (WP_013485918.1, 340 aa)
  UDP-N-acetyl-alpha-D-muramoyl-L-alanyl-gamma-D-glutamyl-L-lysyl-D-alanyl-D-alanine + di-trans,octa-cis-undecaprenyl phosphate = Mur2Ac(oyl-L-Ala-gamma-D-Glu-L-Lys-D-Ala-D-Ala)-di-trans,octa-cis-undecaprenyl diphosphate + UMP
- MurG, UDP-N-acetylglucosamine:LPS N-acetylglucosamine transferase (COG0707; EC 2.4.1.227): ETHHA_RS02370 (WP_013484423.1, 362 aa), ETHHA_RS11070 (WP_013486057.1, 376 aa)
  Mur2Ac(oyl-L-Ala-gamma-D-Glu-L-Lys-D-Ala-D-Ala)-di-trans,octa-cis-undecaprenyl diphosphate + UDP-N-acetyl-alpha-D-glucosamine = beta-D-GlcNAc-(1->4)-Mur2Ac(oyl-L-Ala-gamma-D-Glu-L-Lys-D-Ala-D-Ala)-di-trans,octa-cis-undecaprenyl diphosphate + UDP + H(+)
- MurI, Glutamate racemase (COG0796; EC 5.1.1.3): ETHHA_RS03880 (WP_013484701.1, 271 aa)
  L-glutamate = D-glutamate
- DdlA, D-alanine-D-alanine ligase (COG1181; EC 6.3.2.4): ETHHA_RS03875 (WP_013484700.1, 354 aa)
  2 D-alanine + ATP = D-alanyl-D-alanine + ADP + phosphate + H(+)
- Alr, Alanine racemase (COG0787; EC 5.1.1.1): ETHHA_RS10975 (WP_013486039.1, 364 aa), ETHHA_RS13160 (WP_013486446.1, 393 aa)
  L-alanine = D-alanine
